Biosynthesis of various plant secondary metabolites - Salipaludibacillus sp. LMS25
KEGG pathway slms00999
Organism: Salipaludibacillus sp. LMS25 (Prokaryotes > Bacteria > Bacilli > Salipaludibacillus)
Derived from the reference map by orthology, which does not show that the pathway is active here.
Class: Metabolism > Biosynthesis of other secondary metabolites

[Reactions]
* L-Methionine => S-Adenosyl-L-methionine. Orthophosphate + Diphosphate + S-Adenosyl-L-methionine <=> ATP + L-Methionine + H2O (R00177, EC 2.5.1.6). Catalysed by S-adenosylmethionine synthetase: metK (MM221_03555).
* cis-beta-D-Glucosyl-2-hydroxycinnamate => cis-2-Hydroxycinnamate. cis-beta-D-Glucosyl-2-hydroxycinnamate + H2O <=> cis-2-Hydroxycinnamate + D-Glucose (R04998, EC 3.2.1.21). Catalysed by beta-glucosidase: MM221_01430, MM221_14310.
* 3-Dehydroshikimate => 3,5-Dehydroshikimate. 3-Dehydroshikimate + NADP+ <=> 3,5-Dehydroshikimate + NADPH + H+ (R12885, EC 1.1.1.25). Catalysed by shikimate dehydrogenase: aroE (MM221_17530).
